Lipoprotein biosynthesis (signal peptide cleavage) in Salinicoccus sediminis

Class: Protein modification. Proteins placed by automatic annotation (unreviewed entries).

Other members. Genes: lspA (WN59_08745, A0A0M2SJ71)
